Pathway: Citrate cycle (TCA cycle) - Halosimplex rubrum
KEGG pathway hrr00020
Organism: Halosimplex rubrum (Prokaryotes > Archaea > Methanobacteriota > Halosimplex)
Derived from the reference map by orthology, which does not show that the pathway is active here.
Class: Metabolism > Carbohydrate metabolism

The citrate cycle (TCA cycle, Krebs cycle) is an important aerobic pathway for the final steps of the oxidation of carbohydrates and fatty acids. The cycle starts with acetyl-CoA, the activated form of acetate, derived from glycolysis and pyruvate oxidation for carbohydrates and from beta oxidation of fatty acids. The two-carbon acetyl group in acetyl-CoA is transferred to the four-carbon compound of oxaloacetate to form the six-carbon compound of citrate. In a series of reactions two carbons in citrate are oxidized to CO2 and the reaction pathway supplies NADH for use in the oxidative phosphorylation and other metabolic processes. The pathway also supplies important precursor metabolites including 2-oxoglutarate. At the end of the cycle the remaining four-carbon part is transformed back to oxaloacetate. According to the genome sequence data, many organisms seem to lack genes for the full cycle, but contain genes for specific segments.

Citrate cycle (TCA cycle, Krebs cycle) (module M00009, complete in this genome):
(1) Acetyl-CoA + Oxaloacetate <=> Citrate. Citrate + CoA <=> Acetyl-CoA + H2O + Oxaloacetate (R00351, EC 2.3.3.1, 2.3.3.5). Catalysed by citrate synthase: HZS55_10080; 2-methylcitrate synthase: HZS55_03475.
(2) Citrate <=> Isocitrate. Citrate <=> cis-Aconitate + H2O (R01325, EC 4.2.1.3). Catalysed by aconitate hydratase A / 2-methylisocitrate dehydratase: HZS55_00435. Then: Isocitrate <=> cis-Aconitate + H2O (R01900, EC 4.2.1.3). Catalysed by aconitate hydratase A / 2-methylisocitrate dehydratase: HZS55_00435. Alternatively: Citrate <=> Isocitrate (R01324, EC 4.2.1.3). Catalysed by aconitate hydratase A / 2-methylisocitrate dehydratase: HZS55_00435.
(3) Isocitrate => 2-Oxoglutarate. Isocitrate + NADP+ <=> Oxalosuccinate + NADPH + H+ (R01899, EC 1.1.1.42). Catalysed by isocitrate dehydrogenase: icd (HZS55_02380). Then: Oxalosuccinate <=> 2-Oxoglutarate + CO2 (R00268, EC 1.1.1.42). Catalysed by isocitrate dehydrogenase: icd. Alternatively: Isocitrate + NADP+ <=> 2-Oxoglutarate + CO2 + NADPH + H+ (R00267, EC 1.1.1.42). Catalysed by isocitrate dehydrogenase: icd.
(4) 2-Oxoglutarate + Enzyme N6-(lipoyl)lysine => [Dihydrolipoyllysine-residue succinyltransferase] S-succinyldihydrolipoyllysine. Reaction R00621 then R03316 or R01700. No gene is listed for this step.
(5) [Dihydrolipoyllysine-residue succinyltransferase] S-succinyldihydrolipoyllysine <=> Succinyl-CoA + Enzyme N6-(dihydrolipoyl)lysine. Reaction R02570. No gene is listed for this step.
(6) Enzyme N6-(dihydrolipoyl)lysine <=> Enzyme N6-(lipoyl)lysine. Enzyme N6-(dihydrolipoyl)lysine + NAD+ <=> Enzyme N6-(lipoyl)lysine + NADH + H+ (R07618, EC 1.8.1.4). Catalysed by dihydrolipoyl dehydrogenase: lpdA (HZS55_04430).
- Alternative to steps 4-5: 2-Oxoglutarate <=> Succinyl-CoA. 2 Reduced ferredoxin + Succinyl-CoA + CO2 + 2 H+ <=> 2 Oxidized ferredoxin + 2-Oxoglutarate + CoA (R01197, EC 1.2.7.11, 1.2.7.3). Catalysed by 2-oxoglutarate/2-oxoacid ferredoxin oxidoreductase subunit alpha: HZS55_18865; 2-oxoglutarate/2-oxoacid ferredoxin oxidoreductase subunit beta: HZS55_18860.
(7) Succinyl-CoA <=> Succinate. ATP + Succinate + CoA <=> ADP + Orthophosphate + Succinyl-CoA (R00405, EC 6.2.1.5). Catalysed by succinyl-CoA synthetase alpha subunit: sucD (HZS55_10020); succinyl-CoA synthetase beta subunit: sucC (HZS55_10025).
(8) Succinate <=> Fumarate. Quinone + Succinate <=> Hydroquinone + Fumarate (R02164, EC 1.3.5.1). Catalysed by succinate dehydrogenase flavoprotein subunit: HZS55_17690; succinate dehydrogenase iron-sulfur subunit: HZS55_17685; succinate dehydrogenase cytochrome b subunit: sdhC (HZS55_17675); succinate dehydrogenase membrane anchor subunit: HZS55_17680.
(9) Fumarate <=> (S)-Malate. (S)-Malate <=> Fumarate + H2O (R01082, EC 4.2.1.2). Catalysed by fumarate hydratase, class II: HZS55_00770.
(10) (S)-Malate <=> Oxaloacetate. (S)-Malate + NAD+ <=> Oxaloacetate + NADH + H+ (R00342, EC 1.1.1.37). Catalysed by malate dehydrogenase: HZS55_03700.

Pyruvate oxidation, pyruvate => acetyl-CoA (module M00307, complete in this genome):
(1) Pyruvate + Thiamin diphosphate => 2-(alpha-Hydroxyethyl)thiamine diphosphate. Pyruvate + Thiamin diphosphate <=> 2-(alpha-Hydroxyethyl)thiamine diphosphate + CO2 (R00014, EC 1.2.4.1). Catalysed by pyruvate dehydrogenase E1 component subunit alpha: pdhA (HZS55_04445), HZS55_07230, pdhA (HZS55_18725); pyruvate dehydrogenase E1 component subunit beta: HZS55_04440.
(2) 2-(alpha-Hydroxyethyl)thiamine diphosphate + Enzyme N6-(lipoyl)lysine <=> [Dihydrolipoyllysine-residue acetyltransferase] S-acetyldihydrolipoyllysine + Thiamin diphosphate (R03270, EC 1.2.4.1). Catalysed by pyruvate dehydrogenase E1 component subunit alpha: pdhA, HZS55_07230; pyruvate dehydrogenase E1 component subunit beta: HZS55_04440.
(3) [Dihydrolipoyllysine-residue acetyltransferase] S-acetyldihydrolipoyllysine <=> Acetyl-CoA + Enzyme N6-(dihydrolipoyl)lysine. Acetyl-CoA + Enzyme N6-(dihydrolipoyl)lysine <=> CoA + [Dihydrolipoyllysine-residue acetyltransferase] S-acetyldihydrolipoyllysine (R02569, EC 2.3.1.12). Catalysed by pyruvate dehydrogenase E2 component (dihydrolipoyllysine-residue acetyltransferase): HZS55_04435.
- Alternative to steps 1-3: Pyruvate => Acetyl-CoA. Pyruvate + CoA + NAD+ <=> Acetyl-CoA + CO2 + NADH + H+ (R00209, EC 1.2.1.104). Catalysed by pyruvate dehydrogenase E1 component subunit alpha: pdhA, HZS55_07230; pyruvate dehydrogenase E1 component subunit beta: HZS55_04440; dihydrolipoyl dehydrogenase: lpdA; pyruvate dehydrogenase E2 component (dihydrolipoyllysine-residue acetyltransferase): HZS55_04435. Alternatively: 2 Reduced ferredoxin + Acetyl-CoA + CO2 + 2 H+ <=> 2 Oxidized ferredoxin + Pyruvate + CoA (R01196, EC 1.2.7.1, 1.2.7.11). Catalysed by pyruvate ferredoxin oxidoreductase alpha subunit: HZS55_11830; pyruvate ferredoxin oxidoreductase beta subunit: HZS55_11825; 2-oxoglutarate/2-oxoacid ferredoxin oxidoreductase subunit alpha: HZS55_18865; 2-oxoglutarate/2-oxoacid ferredoxin oxidoreductase subunit beta: HZS55_18860.
(4) Enzyme N6-(dihydrolipoyl)lysine <=> Enzyme N6-(lipoyl)lysine. Reaction R07618 (lpdA), as in step 6 of module M00009.

Further reactions:
- Oxaloacetate => Phosphoenolpyruvate. ATP + Oxaloacetate <=> ADP + Phosphoenolpyruvate + CO2 (R00341, EC 4.1.1.49). Catalysed by phosphoenolpyruvate carboxykinase (ATP): HZS55_18220.

Modules complete in this genome:
- Citrate cycle, first carbon oxidation, oxaloacetate => 2-oxoglutarate (M00010)
- Citrate cycle, second carbon oxidation, 2-oxoglutarate => oxaloacetate (M00011)
- Gluconeogenesis, oxaloacetate => fructose-6P (M00003)
- Citrate cycle (TCA cycle, Krebs cycle) (M00009)
- Pyruvate oxidation, pyruvate => acetyl-CoA (M00307)
